MapMan bin: Protein translocation > nucleus > nucleocytoplasmic transport > RanGDP-specific nuclear import factor (NTF2)
Species: Petunia axillaris
Database: MapMan bin assignment (PLAZA 5.0)
Identifier: 23.5.1.6
Parent bin: Protein translocation > nucleus > nucleocytoplasmic transport

Genes assigned to this bin (3):
- Peaxi162Scf00427g00113
- Peaxi162Scf00331g00310
- Peaxi162Scf00420g00548
